MapMan bin: RNA biosynthesis > DNA-dependent RNA polymerase (Pol) complexes > Pol I-V shared regulatory components > subunit 3
Species: Olea europaea
Database: MapMan bin assignment (PLAZA 5.0)
Identifier: 15.1.6.1
Parent bin: RNA biosynthesis > DNA-dependent RNA polymerase (Pol) complexes > Pol I-V shared regulatory components

Genes assigned to this bin (2):
- Oeu010392.2
- Oeu028249.2
